L-tryptophan biosynthesis in Desulfosoma caldarium

Class: Amino-acid biosynthesis. Proteins placed by automatic annotation (unreviewed entries).

Sub-pathway: L-tryptophan from chorismate
Step 2 of 5: anthranilate phosphoribosyltransferase (EC 2.4.2.18). Genes: trpD (EDC27_1629, A0A3N1UVA9)
  N-(5-phospho-beta-D-ribosyl)anthranilate + diphosphate = 5-phospho-alpha-D-ribose 1-diphosphate + anthranilate [RHEA:11768]
Step 3 of 5: phosphoribosylanthranilate isomerase (EC 5.3.1.24). Genes: trpF (EDC27_2981, A0A3N1UER6), trpF (EDC27_1626, A0A3N1UR58)
  N-(5-phospho-beta-D-ribosyl)anthranilate = 1-(2-carboxyphenylamino)-1-deoxy-D-ribulose 5-phosphate [RHEA:21540]
Step 4 of 5: indole-3-glycerol-phosphate synthase (EC 4.1.1.48). Genes: trpC (EDC27_1627, A0A3N1V263)
  1-(2-carboxyphenylamino)-1-deoxy-D-ribulose 5-phosphate + H(+) = (1S,2R)-1-C-(indol-3-yl)glycerol 3-phosphate + CO2 + H2O [RHEA:23476]
Step 5 of 5: tryptophan synthase (EC 4.2.1.20). Genes: trpB (EDC27_1625, A0A3N1UR79), trpA (EDC27_1624, A0A3N1UTW0), trpB (EDC27_1554, A0A3N1V083)
  (1S,2R)-1-C-(indol-3-yl)glycerol 3-phosphate + L-serine = D-glyceraldehyde 3-phosphate + L-tryptophan + H2O [RHEA:10532]
